ecModel_batch_improved (Yeast-Species-GEMs, ec_Schizosaccharomyces_pombe_GEM): Nicotinate and nicotinamide metabolism
Organism: Schizosaccharomyces pombe
49 reactions and 21 genes.

1. 5'-nucleotidase (CMP) (r_0076), EC 3.1.3.-
   CMP + H2O → cytidine + phosphate  (cytoplasm)
   Genes: YAI5_SCHPO

2. 5'-nucleotidase (UMP) (r_0078), EC 3.1.3.-
   H2O + UMP → phosphate + uridine  (cytoplasm)
   Genes: YAI5_SCHPO

3. uridine hydrolase (r_4045), EC 3.2.2.3
   H2O + uridine → D-ribose + uracil  (cytoplasm)
   Genes: YD62_SCHPO

4. 5'-nucleotidase (IMP) (No1) (r_0077No1)
   H2O + IMP + 7.391e-07 prot_O14349 → inosine + phosphate  (cytoplasm)
   Genes: ISN1_SCHPO

5. inosine phosphorylase (No1) (r_0951No1)
   inosine + phosphate + 2.3343e-06 prot_Q9UTG1 → alpha-D-ribose 1-phosphate(2-) + hypoxanthine  (cytoplasm)
   Genes: PNPH_SCHPO

6. guanosine phosphorylase (reversible) (No1) (r_0949_REVNo1)
   alpha-D-ribose 1-phosphate(2-) + guanine + 1.7581e-06 prot_Q9UTG1 → guanosine + phosphate  (cytoplasm)
   Genes: PNPH_SCHPO

7. guanosine phosphorylase (No1) (r_0949No1)
   guanosine + phosphate + 4.7081e-06 prot_Q9UTG1 → alpha-D-ribose 1-phosphate(2-) + guanine  (cytoplasm)
   Genes: PNPH_SCHPO

8. inosine phosphorylase (reversible) (No1) (r_0951_REVNo1)
   alpha-D-ribose 1-phosphate(2-) + hypoxanthine + 2.1872e-06 prot_Q9UTG1 → inosine + phosphate  (cytoplasm)
   Genes: PNPH_SCHPO

9. NAD diphosphatase (No1) (r_0764No1)
   H2O [peroxisome] + NAD [peroxisome] + 0.11111 prot_Q9Y7J0 [cytoplasm] → AMP [peroxisome] + 2 H+ [peroxisome] + NMN [peroxisome]
   Genes: NPY1_SCHPO

10. NAD kinase (arm) (arm_r_0765)
   ATP + NAD → pmet_r_0765  (cytoplasm)
   Genes: YDU2_SCHPO or YJN2_SCHPO or YF4B_SCHPO

11. NAD kinase (No1) (r_0765No1)
   pmet_r_0765 + 6.8083e-06 prot_O13863 → ADP + H+ + NADP(+)  (cytoplasm)
   Genes: YDU2_SCHPO

12. succinate-semialdehyde dehydrogenase (NADP) (arm) (arm_r_1023)
   H2O + NADP(+) + succinic semialdehyde → pmet_r_1023  (cytoplasm)
   Genes: SSDH1_SCHPO or SSDH2_SCHPO

13. succinate-semialdehyde dehydrogenase (NADP) (No1) (r_1023No1)
   pmet_r_1023 + 1.5783e-06 prot_Q9US47 → 2 H+ + NADPH + succinate  (cytoplasm)
   Genes: SSDH1_SCHPO

14. succinate-semialdehyde dehydrogenase (NADP) (No2) (r_1023No2)
   pmet_r_1023 + 1.5783e-06 prot_Q9UTM8 → 2 H+ + NADPH + succinate  (cytoplasm)
   Genes: SSDH2_SCHPO

15. NAD kinase (No2) (r_0765No2)
   pmet_r_0765 + 6.8083e-06 prot_Q9P7K3 → ADP + H+ + NADP(+)  (cytoplasm)
   Genes: YJN2_SCHPO

16. NAD kinase (No3) (r_0765No3)
   pmet_r_0765 + 6.8083e-06 prot_Q6LA56 → ADP + H+ + NADP(+)  (cytoplasm)
   Genes: YF4B_SCHPO

17. NAD kinase (arm) (arm_r_0766)
   ATP + NAD → pmet_r_0766  (mitochondrion)
   Genes: POS5_SCHPO or YDU2_SCHPO or YJN2_SCHPO or YF4B_SCHPO

18. NAD kinase (No1) (r_0766No1)
   pmet_r_0766 [mitochondrion] + 0.00033069 prot_Q9UT98 [cytoplasm] → ADP [mitochondrion] + H+ [mitochondrion] + NADP(+) [mitochondrion]
   Genes: POS5_SCHPO

19. NAD kinase (No2) (r_0766No2)
   6.8083e-06 prot_O13863 [cytoplasm] + pmet_r_0766 [mitochondrion] → ADP [mitochondrion] + H+ [mitochondrion] + NADP(+) [mitochondrion]
   Genes: YDU2_SCHPO

20. NAD kinase (No3) (r_0766No3)
   6.8083e-06 prot_Q9P7K3 [cytoplasm] + pmet_r_0766 [mitochondrion] → ADP [mitochondrion] + H+ [mitochondrion] + NADP(+) [mitochondrion]
   Genes: YJN2_SCHPO

21. NAD kinase (No4) (r_0766No4)
   6.8083e-06 prot_Q6LA56 [cytoplasm] + pmet_r_0766 [mitochondrion] → ADP [mitochondrion] + H+ [mitochondrion] + NADP(+) [mitochondrion]
   Genes: YF4B_SCHPO

22. NAD nucleosidase nuclear (arm) (arm_r_0767)
   H2O + NAD → pmet_r_0767  (nucleus)
   Genes: SIR2_SCHPO or HST4_SCHPO or HST2_SCHPO

23. NAD nucleosidase nuclear (No1) (r_0767No1)
   pmet_r_0767 [nucleus] + 5.8851e-06 prot_O94640 [cytoplasm] → ADP-ribose [nucleus] + H+ [nucleus] + nicotinamide [nucleus]
   Genes: SIR2_SCHPO

24. NAD nucleosidase nuclear (No2) (r_0767No2)
   pmet_r_0767 [nucleus] + 5.8851e-06 prot_Q9UR39 [cytoplasm] → ADP-ribose [nucleus] + H+ [nucleus] + nicotinamide [nucleus]
   Genes: HST4_SCHPO

25. NAD nucleosidase nuclear (No3) (r_0767No3)
   pmet_r_0767 [nucleus] + 5.8851e-06 prot_Q9USN7 [cytoplasm] → ADP-ribose [nucleus] + H+ [nucleus] + nicotinamide [nucleus]
   Genes: HST2_SCHPO

26. NADH kinase (arm) (arm_r_0771)
   ATP + NADH → pmet_r_0771  (cytoplasm)
   Genes: YDU2_SCHPO or YJN2_SCHPO or YF4B_SCHPO

27. NADH kinase (No1) (r_0771No1)
   6.8083e-06 prot_O13863 + pmet_r_0771 → ADP + H+ + NADPH  (cytoplasm)
   Genes: YDU2_SCHPO

28. NADH kinase (No2) (r_0771No2)
   6.8083e-06 prot_Q9P7K3 + pmet_r_0771 → ADP + H+ + NADPH  (cytoplasm)
   Genes: YJN2_SCHPO

29. NADH kinase (No3) (r_0771No3)
   6.8083e-06 prot_Q6LA56 + pmet_r_0771 → ADP + H+ + NADPH  (cytoplasm)
   Genes: YF4B_SCHPO

30. NADH kinase mitochondrial (arm) (arm_r_0772)
   ATP + NADH → pmet_r_0772  (mitochondrion)
   Genes: POS5_SCHPO or YDU2_SCHPO or YJN2_SCHPO or YF4B_SCHPO

31. NADH kinase mitochondrial (No1) (r_0772No1)
   1.7253e-05 prot_Q9UT98 [cytoplasm] + pmet_r_0772 [mitochondrion] → ADP [mitochondrion] + H+ [mitochondrion] + NADPH [mitochondrion]
   Genes: POS5_SCHPO

32. NADH kinase mitochondrial (No2) (r_0772No2)
   6.8083e-06 prot_O13863 [cytoplasm] + pmet_r_0772 [mitochondrion] → ADP [mitochondrion] + H+ [mitochondrion] + NADPH [mitochondrion]
   Genes: YDU2_SCHPO

33. NADH kinase mitochondrial (No3) (r_0772No3)
   6.8083e-06 prot_Q9P7K3 [cytoplasm] + pmet_r_0772 [mitochondrion] → ADP [mitochondrion] + H+ [mitochondrion] + NADPH [mitochondrion]
   Genes: YJN2_SCHPO

34. NADH kinase mitochondrial (No4) (r_0772No4)
   6.8083e-06 prot_Q6LA56 [cytoplasm] + pmet_r_0772 [mitochondrion] → ADP [mitochondrion] + H+ [mitochondrion] + NADPH [mitochondrion]
   Genes: YF4B_SCHPO

35. NAPRtase (No1) (r_0775No1)
   H+ [mitochondrion] + nicotinate [mitochondrion] + PRPP [mitochondrion] + 0.0011111 prot_Q9UTK3 [cytoplasm] → diphosphate [mitochondrion] + nicotinic acid D-ribonucleotide [mitochondrion]
   Genes: NPT1_SCHPO

36. nicotinamide-nucleotide adenylyltransferase (No1) (r_0784No1)
   ATP [nucleus] + H+ [nucleus] + NMN [nucleus] + 5.1536e-06 prot_Q9UT53 [cytoplasm] → diphosphate [nucleus] + NAD [nucleus]
   Genes: NMAH_SCHPO

37. purine-nucleoside phosphorylase (No1) (r_0943No1)
   nicotinamide ribose + phosphate + 4.9603e-06 prot_Q09816 + 4.9603e-06 prot_Q10314 + 4.9603e-06 prot_Q9UTG1 → alpha-D-ribose 1-phosphate(2-) + H+ + nicotinamide  (cytoplasm)
   Genes: YD62_SCHPO and MTAP_SCHPO and PNPH_SCHPO

38. nicotinamidase (No1) (r_0781No1)
   H2O + nicotinamide + 7.3099e-05 prot_Q9USS0 → ammonium + nicotinate  (cytoplasm)
   Genes: PNC1_SCHPO

39. NAPRtase (No1) (r_0774No1)
   H+ + nicotinate + PRPP + 0.0011111 prot_Q9UTK3 → diphosphate + nicotinic acid D-ribonucleotide  (cytoplasm)
   Genes: NPT1_SCHPO

40. nicotinate-nucleotide adenylyltransferase (No1) (r_0785No1)
   ATP + H+ + nicotinic acid D-ribonucleotide + 5.1536e-06 prot_Q9UT53 → deamido-NAD(+) + diphosphate  (cytoplasm)
   Genes: NMAH_SCHPO

41. NAD synthase (No1) (r_0768No1)
   ATP + deamido-NAD(+) + H2O + L-glutamine + 4.3403e-05 prot_O74940 → AMP + diphosphate + H+ + L-glutamate + NAD  (cytoplasm)
   Genes: NADE_SCHPO

42. ribosylnicotinamide kinase (No1) (r_0983No1)
   ATP + nicotinamide ribose + 0.0001634 prot_Q9C0W1 → ADP + H+ + NMN  (cytoplasm)
   Genes: NRK1_SCHPO

43. nicotinamide-nucleotide adenylyltransferase (arm) (arm_r_0783)
   ATP + H+ + NMN → pmet_r_0783  (cytoplasm)
   Genes: POF1L_SCHPO or NMAH_SCHPO

44. nicotinamide-nucleotide adenylyltransferase (No1) (r_0783No1)
   pmet_r_0783 + 5.1536e-06 prot_Q9P7T7 → diphosphate + NAD  (cytoplasm)
   Genes: POF1L_SCHPO

45. nicotinamide-nucleotide adenylyltransferase (No2) (r_0783No2)
   pmet_r_0783 + 5.1536e-06 prot_Q9UT53 → diphosphate + NAD  (cytoplasm)
   Genes: NMAH_SCHPO

46. NAD synthase (No1) (r_0769No1)
   ATP [nucleus] + deamido-NAD(+) [nucleus] + H2O [nucleus] + L-glutamine [nucleus] + 4.3403e-05 prot_O74940 [cytoplasm] → AMP [nucleus] + diphosphate [nucleus] + H+ [nucleus] + L-glutamate [nucleus] + NAD [nucleus]
   Genes: NADE_SCHPO

47. NAD synthase (reversible) (No1) (r_0769_REVNo1)
   AMP [nucleus] + diphosphate [nucleus] + H+ [nucleus] + L-glutamate [nucleus] + NAD [nucleus] + 4.3403e-05 prot_O74940 [cytoplasm] → ATP [nucleus] + deamido-NAD(+) [nucleus] + H2O [nucleus] + L-glutamine [nucleus]
   Genes: NADE_SCHPO

48. guanosine phosphorylase (No1) (r_0950No1)
   guanosine [mitochondrion] + phosphate [mitochondrion] + 4.7081e-06 prot_Q9UTG1 [cytoplasm] → alpha-D-ribose 1-phosphate(2-) [mitochondrion] + guanine [mitochondrion]
   Genes: PNPH_SCHPO

49. guanosine phosphorylase (reversible) (No1) (r_0950_REVNo1)
   alpha-D-ribose 1-phosphate(2-) [mitochondrion] + guanine [mitochondrion] + 1.7581e-06 prot_Q9UTG1 [cytoplasm] → guanosine [mitochondrion] + phosphate [mitochondrion]
   Genes: PNPH_SCHPO

Genes: YAI5_SCHPO, YD62_SCHPO, ISN1_SCHPO, NPY1_SCHPO, YDU2_SCHPO, YJN2_SCHPO, YF4B_SCHPO, POS5_SCHPO, SIR2_SCHPO, HST4_SCHPO, HST2_SCHPO, NADE_SCHPO, NPT1_SCHPO, PNC1_SCHPO, POF1L_SCHPO, NMAH_SCHPO, MTAP_SCHPO, PNPH_SCHPO, NRK1_SCHPO, SSDH1_SCHPO, SSDH2_SCHPO